A KEGG organism pathway
Organism: Gleimia europaea (Prokaryotes > Bacteria > Actinomycetota > Gleimia)
The steps and any description are KEGG's general ones. This genome's genes are matched to them by orthology.

## Reaction sequence 1
Step 1: Pyruvate => (S)-2-Acetolactate. (S)-2-Acetolactate + CO2 <=> 2 Pyruvate (R00226, EC 2.2.1.6). Catalysed by acetolactate synthase I/II/III large subunit: CJ185_002600; acetolactate synthase I/III small subunit: ilvN (CJ185_002605).
Step 2: (S)-2-Acetolactate <=> 3-Hydroxy-3-methyl-2-oxobutanoic acid (R05071, EC 1.1.1.86). Catalysed by ketol-acid reductoisomerase: ilvC (CJ185_002610).
Step 3: 3-Hydroxy-3-methyl-2-oxobutanoic acid <=> (R)-2,3-Dihydroxy-3-methylbutanoate. (R)-2,3-Dihydroxy-3-methylbutanoate + NADP+ <=> 3-Hydroxy-3-methyl-2-oxobutanoic acid + NADPH + H+ (R04440, EC 1.1.1.86). Catalysed by ketol-acid reductoisomerase: ilvC.
- Alternative to steps 2-3: (S)-2-Acetolactate => (R)-2,3-Dihydroxy-3-methylbutanoate. (R)-2,3-Dihydroxy-3-methylbutanoate + NADP+ <=> (S)-2-Acetolactate + NADPH + H+ (R04439, EC 1.1.1.86). Catalysed by ketol-acid reductoisomerase: ilvC.
Step 4: (R)-2,3-Dihydroxy-3-methylbutanoate => 3-Methyl-2-oxobutanoic acid. (R)-2,3-Dihydroxy-3-methylbutanoate <=> 3-Methyl-2-oxobutanoic acid + H2O (R04441, EC 4.2.1.9). Catalysed by dihydroxy-acid dehydratase: ilvD (CJ185_002630).
Step 5: 3-Methyl-2-oxobutanoic acid => L-Valine. L-Valine + 2-Oxoglutarate <=> 3-Methyl-2-oxobutanoic acid + L-Glutamate (R01214, EC 2.6.1.42). Catalysed by branched-chain amino acid aminotransferase: CJ185_002620.
Step 6: New starting compound: 2-Oxobutanoate => (S)-2-Aceto-2-hydroxybutanoate. Pyruvate + 2-Oxobutanoate <=> (S)-2-Aceto-2-hydroxybutanoate + CO2 (R08648, EC 2.2.1.6). Catalysed by acetolactate synthase I/II/III large subunit: CJ185_002600; acetolactate synthase I/III small subunit: ilvN.
Step 7: (S)-2-Aceto-2-hydroxybutanoate <=> (R)-3-Hydroxy-3-methyl-2-oxopentanoate (R05069, EC 1.1.1.86). Catalysed by ketol-acid reductoisomerase: ilvC.
Step 8: (R)-3-Hydroxy-3-methyl-2-oxopentanoate <=> (R)-2,3-Dihydroxy-3-methylpentanoate. (R)-2,3-Dihydroxy-3-methylpentanoate + NADP+ <=> (R)-3-Hydroxy-3-methyl-2-oxopentanoate + NADPH + H+ (R05068, EC 1.1.1.86). Catalysed by ketol-acid reductoisomerase: ilvC.
Step 9: (R)-2,3-Dihydroxy-3-methylpentanoate => (S)-3-Methyl-2-oxopentanoic acid. (R)-2,3-Dihydroxy-3-methylpentanoate <=> (S)-3-Methyl-2-oxopentanoic acid + H2O (R05070, EC 4.2.1.9). Catalysed by dihydroxy-acid dehydratase: ilvD.
Step 10: (S)-3-Methyl-2-oxopentanoic acid => L-Isoleucine. L-Isoleucine + 2-Oxoglutarate <=> (S)-3-Methyl-2-oxopentanoic acid + L-Glutamate (R02199, EC 2.6.1.42). Catalysed by branched-chain amino acid aminotransferase: CJ185_002620.

## Further reactions
- L-Threonine => 2-Oxobutanoate. L-Threonine <=> 2-Oxobutanoate + Ammonia (R00996, EC 4.3.1.19). Catalysed by threonine dehydratase: ilvA (CJ185_006045).
- L-Leucine <=> 4-Methyl-2-oxopentanoate. L-Leucine + 2-Oxoglutarate <=> 4-Methyl-2-oxopentanoate + L-Glutamate (R01090, EC 2.6.1.42). Catalysed by branched-chain amino acid aminotransferase: CJ185_002620.

This pathway is Valine, leucine and isoleucine biosynthesis - Gleimia europaea.
KEGG pathway geu00290
Class: Metabolism > Amino acid metabolism

## Modules complete in this genome
- Valine/isoleucine biosynthesis, pyruvate => valine / 2-oxobutanoate => isoleucine (M00019)
- Isoleucine biosynthesis, threonine => 2-oxobutanoate => isoleucine (M00570)
